Organism: Pan troglodytes

Receptors in cell-cell communication lists:
PLXNA1: listed by ConnectomeDB2025; inferred from the human pair; PMID 25485759, 39386533
ROBO1: listed by ConnectomeDB2025; inferred from the human pair; PMID 19741192, 29504949
ROBO2: listed by ConnectomeDB2025; inferred from the human pair; PMID 29504949
ROBO3: listed by ConnectomeDB2025; inferred from the human pair; PMID 29504949
ROBO4: listed by ConnectomeDB2025; inferred from the human pair; PMID 19741192

Ligand: SLIT3